Selenocysteinyl-tRNA(Sec) biosynthesis in Oscillochloris trichoides DG-6

Class: Aminoacyl-tRNA biosynthesis. Proteins placed by automatic annotation (unreviewed entries).

Sub-pathway: L-seryl-tRNA(Sec) from L-serine and tRNA(Sec)
Step 1 of 1: serine--tRNA ligase (EC 6.1.1.11). Genes: serS (OSCT_2708, E1IHA7)
  tRNA(Sec) + L-serine + ATP = L-seryl-tRNA(Sec) + AMP + diphosphate + H(+) [RHEA:42580]
  tRNA(Ser) + L-serine + ATP = L-seryl-tRNA(Ser) + AMP + diphosphate + H(+) [RHEA:12292]

Sub-pathway: selenocysteinyl-tRNA(Sec) from L-seryl-tRNA(Sec) (bacterial route)
Step 1 of 1: L-seryl-tRNA(Sec) selenium transferase (EC 2.9.1.1). Genes: selA (OSCT_3123, E1IIH2)
  L-seryl-tRNA(Sec) + selenophosphate + H(+) = L-selenocysteinyl-tRNA(Sec) + phosphate [RHEA:22728]
